Pectin degradation in Streptomyces avermitilis MA-4680 = NBRC 14893

Class: Glycan metabolism. Proteins placed by automatic annotation (unreviewed entries).

Sub-pathway: 2-dehydro-3-deoxy-D-gluconate from pectin
Step 1 of 5: pectinesterase (EC 3.1.1.11). Genes: SAVERM_6377 (Q829N3), SAVERM_6376 (Q829N4)
  [(1->4)-alpha-D-galacturonosyl methyl ester](n) + n H2O = [(1->4)-alpha-D-galacturonosyl](n) + n methanol + n H(+) [RHEA:22380]
